Pathway: Pyrimidine metabolism - Streptomyces rutgersensis
KEGG pathway srug00240
Organism: Streptomyces rutgersensis (Prokaryotes > Bacteria > Actinomycetota > Streptomyces)
The steps and any description are KEGG's general ones. This genome's genes are matched to them by orthology.
Class: Metabolism > Nucleotide metabolism

## Pyrimidine deoxyribonucleotide biosynthesis, UDP => dTTP (module M00938, complete in this genome)
Step 1: UDP => dUDP. dUDP + Thioredoxin disulfide + H2O <=> Thioredoxin + UDP (R02018, EC 1.17.4.1). Catalysed by ribonucleoside-diphosphate reductase alpha chain: F0345_20210, F0345_22675; ribonucleoside-diphosphate reductase beta chain: F0345_20205.
Step 2: dUDP <=> dUTP. ATP + dUDP <=> ADP + dUTP (R02331, EC 2.7.4.6). Catalysed by nucleoside-diphosphate kinase: F0345_08245.
Step 3: dUTP => dUMP. dUTP + H2O <=> dUMP + Diphosphate (R02100, EC 3.6.1.23). Catalysed by dUTP diphosphatase: F0345_22905.
Step 4: dUMP => dTMP. 5,10-Methylenetetrahydrofolate + dUMP + NADPH + H+ <=> Tetrahydrofolate + dTMP + NADP+ (R06613, EC 2.1.1.148). Catalysed by thymidylate synthase (FAD): F0345_22370.
Step 5: dTMP => dTDP. ATP + dTMP <=> ADP + dTDP (R02094, EC 2.7.4.9). Catalysed by dTMP kinase: F0345_12670.
Step 6: dTDP <=> dTTP. ATP + dTDP <=> ADP + dTTP (R02093, EC 2.7.4.6). Catalysed by nucleoside-diphosphate kinase: F0345_08245.

## Pyrimidine ribonucleotide biosynthesis, UMP => UDP/UTP,CDP/CTP (module M00052, complete in this genome)
Step 1: UMP <=> UDP. ATP + UMP <=> ADP + UDP (R00158, EC 2.7.4.22). Catalysed by uridylate kinase: F0345_22010.
Step 2: UDP <=> UTP. ATP + UDP <=> ADP + UTP (R00156, EC 2.7.4.6). Catalysed by nucleoside-diphosphate kinase: F0345_08245.
Step 3: UTP => CTP. ATP + UTP + Ammonia <=> ADP + Orthophosphate + CTP (R00571, EC 6.3.4.2). Catalysed by CTP synthase: F0345_04920. Alternatively: ATP + UTP + L-Glutamine + H2O <=> ADP + Orthophosphate + CTP + L-Glutamate (R00573, EC 6.3.4.2). Catalysed by CTP synthase: F0345_04920.
Step 4: CTP <=> CDP. ATP + CDP <=> ADP + CTP (R00570, EC 2.7.4.6). Catalysed by nucleoside-diphosphate kinase: F0345_08245.

## Deoxyribonucleotide biosynthesis, ADP/GDP/CDP/UDP => dATP/dGTP/dCTP/dUTP (module M00053, complete in this genome)
Step 1: ADP => dADP. dADP + Thioredoxin disulfide + H2O <=> Thioredoxin + ADP (R02017, EC 1.17.4.1). Catalysed by ribonucleoside-diphosphate reductase alpha chain: F0345_20210, F0345_22675; ribonucleoside-diphosphate reductase beta chain: F0345_20205.
Step 2: dADP => dATP. ATP + dADP <=> ADP + dATP (R01137, EC 2.7.4.6). Catalysed by nucleoside-diphosphate kinase: F0345_08245.
Step 3: New starting compound: GDP => dGDP. dGDP + Thioredoxin disulfide + H2O <=> GDP + Thioredoxin (R02019, EC 1.17.4.1). Catalysed by ribonucleoside-diphosphate reductase alpha chain: F0345_20210, F0345_22675; ribonucleoside-diphosphate reductase beta chain: F0345_20205.
Step 4: dGDP => dGTP. ATP + dGDP <=> ADP + dGTP (R01857, EC 2.7.4.6). Catalysed by nucleoside-diphosphate kinase: F0345_08245.
Step 5: New starting compound: CDP => dCDP. dCDP + Thioredoxin disulfide + H2O <=> Thioredoxin + CDP (R02024, EC 1.17.4.1). Catalysed by ribonucleoside-diphosphate reductase alpha chain: F0345_20210, F0345_22675; ribonucleoside-diphosphate reductase beta chain: F0345_20205.
Step 6: dCDP <=> dCTP. ATP + dCDP <=> ADP + dCTP (R02326, EC 2.7.4.6). Catalysed by nucleoside-diphosphate kinase: F0345_08245.
Step 7: New starting compound: UDP => dUDP. Reaction R02018 (F0345_20210, F0345_22675, F0345_20205), as in step 1 of module M00938.
Step 8: dUDP <=> dUTP. Reaction R02331 (F0345_08245), as in step 2 of module M00938.

## De novo pyrimidine biosynthesis, glutamine (+ PRPP) => UMP (module M00051, partly present)
Step 1: L-Glutamine => Carbamoyl phosphate. 2 ATP + L-Glutamine + HCO3- + H2O <=> 2 ADP + Orthophosphate + L-Glutamate + Carbamoyl phosphate (R00575, EC 6.3.5.5). Catalysed by carbamoyl-phosphate synthase large subunit: carB (F0345_03440); carbamoyl-phosphate synthase small subunit: carA (F0345_03445).
Step 2: Carbamoyl phosphate => N-Carbamoyl-L-aspartate. Carbamoyl phosphate + L-Aspartate <=> Orthophosphate + N-Carbamoyl-L-aspartate (R01397, EC 2.1.3.2). Catalysed by aspartate carbamoyltransferase catalytic subunit: F0345_03460.
Step 3: N-Carbamoyl-L-aspartate <=> (S)-Dihydroorotate. (S)-Dihydroorotate + H2O <=> N-Carbamoyl-L-aspartate (R01993, EC 3.5.2.3). Catalysed by dihydroorotase: F0345_03455.
Step 4: (S)-Dihydroorotate <=> Orotate. (S)-Dihydroorotate + Quinone <=> Orotate + Hydroquinone (R01868, EC 1.3.5.2). Catalysed by dihydroorotate dehydrogenase: F0345_03435.
Step 5: Orotate + 5-Phospho-alpha-D-ribose 1-diphosphate <=> Orotidine 5'-phosphate. Orotidine 5'-phosphate + Diphosphate <=> Orotate + 5-Phospho-alpha-D-ribose 1-diphosphate (R01870, EC 2.4.2.10). Catalysed by orotate phosphoribosyltransferase: F0345_13300.
Step 6: Orotidine 5'-phosphate => UMP. Orotidine 5'-phosphate <=> UMP + CO2 (R00965, EC 4.1.1.23). Catalysed by orotidine-5'-phosphate decarboxylase: pyrF (F0345_03430).

## Pyrimidine degradation, uracil => beta-alanine, thymine => 3-aminoisobutanoate (module M00046, partly present)
Step 1: Uracil <=> 5,6-Dihydrouracil. Reaction R00978 or R00977. No gene is listed for this step.
Step 2: 5,6-Dihydrouracil <=> 3-Ureidopropionate. 5,6-Dihydrouracil + H2O <=> 3-Ureidopropionate (R02269, EC 3.5.2.2). Catalysed by dihydropyrimidinase: hydA (F0345_24975).
Step 3: 3-Ureidopropionate => beta-Alanine. 3-Ureidopropionate + H2O <=> beta-Alanine + CO2 + Ammonia (R00905, EC 3.5.1.6). Catalysed by beta-ureidopropionase: F0345_24970; beta-ureidopropionase / N-carbamoyl-L-amino-acid hydrolase: F0345_18460.
Step 4: New starting compound: Thymine <=> (R)-5,6-Dihydrothymine. Reaction R01415 or R11026. No gene is listed for this step.
Step 5: (R)-5,6-Dihydrothymine <=> (R)-3-Ureidoisobutyrate. (R)-5,6-Dihydrothymine + H2O <=> (R)-3-Ureidoisobutyrate (R03055, EC 3.5.2.2). Catalysed by dihydropyrimidinase: hydA.
Step 6: (R)-3-Ureidoisobutyrate => (R)-3-Amino-2-methylpropanoate. (R)-3-Ureidoisobutyrate + H2O <=> (R)-3-Amino-2-methylpropanoate + CO2 + Ammonia (R04666, EC 3.5.1.6). Catalysed by beta-ureidopropionase: F0345_24970; beta-ureidopropionase / N-carbamoyl-L-amino-acid hydrolase: F0345_18460.

## Further reactions
* 3-Oxopropanoate => 3-Hydroxypropanoate. 3-Hydroxypropanoate + NADP+ <=> 3-Oxopropanoate + NADPH + H+ (R09289, EC 1.1.1.-). Catalysed by 3-hydroxypropanoate dehydrogenase: F0345_09140.
* Uracil => UMP. UMP + Diphosphate <=> Uracil + 5-Phospho-alpha-D-ribose 1-diphosphate (R00966, EC 2.4.2.9). Catalysed by uracil phosphoribosyltransferase: F0345_14780; pyrimidine operon attenuation protein / uracil phosphoribosyltransferase: pyrR (F0345_03465).
* UMP => Uridine. UMP + H2O <=> Uridine + Orthophosphate (R00963, EC 3.1.3.5). Catalysed by 5'-nucleotidase: F0345_15560; 5'-nucleotidase: F0345_19385.
* Uridine => UMP. ATP + Uridine <=> ADP + UMP (R00964, EC 2.7.1.48). Catalysed by uridine kinase: F0345_09710.
* Uridine => UMP. UTP + Uridine <=> UDP + UMP (R00967). Catalysed by uridine kinase: F0345_09710.
* Uridine => UMP. GTP + Uridine <=> GDP + UMP (R00968, EC 2.7.1.48). Catalysed by uridine kinase: F0345_09710.
* Uridine => UMP. ITP + Uridine <=> IDP + UMP (R00970). Catalysed by uridine kinase: F0345_09710.
* Uridine => UMP. dGTP + Uridine <=> dGDP + UMP (R01880). Catalysed by uridine kinase: F0345_09710.
* Uridine => UMP. dTTP + Uridine <=> dTDP + UMP (R02097). Catalysed by uridine kinase: F0345_09710.
* Uridine => UMP. dCTP + Uridine <=> dCDP + UMP (R02327). Catalysed by uridine kinase: F0345_09710.
* Uridine => UMP. dUTP + Uridine <=> dUDP + UMP (R02332). Catalysed by uridine kinase: F0345_09710.
* dUMP => dUDP. ATP + dUMP <=> ADP + dUDP (R02098, EC 2.7.4.9). Catalysed by dTMP kinase: F0345_12670.
* dUMP => Deoxyuridine. dUMP + H2O <=> Deoxyuridine + Orthophosphate (R02102, EC 3.1.3.5). Catalysed by 5'-nucleotidase: F0345_15560; 5'-nucleotidase: F0345_19385.
* Deoxyuridine <=> Uracil. Deoxyuridine + Orthophosphate <=> Uracil + 2-Deoxy-D-ribose 1-phosphate (R02484, EC 2.4.2.4). Catalysed by thymidine phosphorylase: F0345_09785.
* dTMP => Thymidine. dTMP + H2O <=> Thymidine + Orthophosphate (R01569, EC 3.1.3.5). Catalysed by 5'-nucleotidase: F0345_15560; 5'-nucleotidase: F0345_19385.
* Thymidine <=> Thymine + 2-Deoxy-D-ribose 1-phosphate. Thymidine + Orthophosphate <=> Thymine + 2-Deoxy-D-ribose 1-phosphate (R01570, EC 2.4.2.4). Catalysed by thymidine phosphorylase: F0345_09785.
* dTTP => dTMP. dTTP + H2O <=> dTMP + Diphosphate (R11323, EC 3.6.1.-). Catalysed by nucleoside triphosphate pyrophosphatase: F0345_09625.
* UTP => UMP. UTP + H2O <=> UMP + Diphosphate (R00662, EC 3.6.1.-). Catalysed by nucleoside triphosphate pyrophosphatase: F0345_09625.
* CTP => CMP. CTP + H2O <=> CMP + Diphosphate (R00515, EC 3.6.1.-). Catalysed by nucleoside triphosphate pyrophosphatase: F0345_09625.
* Cytosine => Uracil. Cytosine + H2O <=> Uracil + Ammonia (R00974, EC 3.5.4.1). Catalysed by cytosine/creatinine deaminase: F0345_10960.
* Cytidine => CMP. ATP + Cytidine <=> ADP + CMP (R00513, EC 2.7.1.48). Catalysed by uridine kinase: F0345_09710.
* CMP => Cytidine. CMP + H2O <=> Cytidine + Orthophosphate (R00511, EC 3.1.3.5). Catalysed by 5'-nucleotidase: F0345_15560; 5'-nucleotidase: F0345_19385.
* Cytidine => CMP. UTP + Cytidine <=> UDP + CMP (R00516). Catalysed by uridine kinase: F0345_09710.
* CMP <=> CDP. ATP + CMP <=> ADP + CDP (R00512, EC 2.7.4.25). Catalysed by CMP/dCMP kinase: F0345_04855.
* dCMP => Deoxycytidine. dCMP + H2O <=> Deoxycytidine + Orthophosphate (R01664, EC 3.1.3.5). Catalysed by 5'-nucleotidase: F0345_15560; 5'-nucleotidase: F0345_19385.
* dCMP <=> dCDP. ATP + dCMP <=> ADP + dCDP (R01665, EC 2.7.4.25). Catalysed by CMP/dCMP kinase: F0345_04855.
* 2'-Deoxy-5-hydroxymethylcytidine-5'-diphosphate => 2'-Deoxy-5-hydroxymethylcytidine-5'-triphosphate. 2'-Deoxy-5-hydroxymethylcytidine-5'-diphosphate + ATP <=> 2'-Deoxy-5-hydroxymethylcytidine-5'-triphosphate + ADP (R00139, EC 2.7.4.6). Catalysed by nucleoside-diphosphate kinase: F0345_08245.
* Deoxycytidine => Deoxyuridine. Deoxycytidine + H2O <=> Deoxyuridine + Ammonia (R02485, EC 3.5.4.5). Catalysed by cytidine deaminase: F0345_09790.
* dCTP => dUTP. dCTP + H2O <=> dUTP + Ammonia (R02325, EC 3.5.4.13). Catalysed by dCTP deaminase: F0345_13515.
* Cytidine => CMP. GTP + Cytidine <=> GDP + CMP (R00517, EC 2.7.1.48). Catalysed by uridine kinase: F0345_09710.
* Cytidine => CMP. dATP + Cytidine <=> dADP + CMP (R01548). Catalysed by uridine kinase: F0345_09710.
* Cytidine => Uridine. Cytidine + H2O <=> Uridine + Ammonia (R01878, EC 3.5.4.5). Catalysed by cytidine deaminase: F0345_09790.
* Cytidine => CMP. dGTP + Cytidine <=> dGDP + CMP (R02091). Catalysed by uridine kinase: F0345_09710.
* Cytidine => CMP. dCTP + Cytidine <=> dCDP + CMP (R02371). Catalysed by uridine kinase: F0345_09710.
* Cytidine => CMP. dUTP + Cytidine <=> dUDP + CMP (R02372). Catalysed by uridine kinase: F0345_09710.
* 5-Methylcytosine => Thymine. 5-Methylcytosine + H2O <=> Thymine + Ammonia (R01411, EC 3.5.4.1). Catalysed by cytosine/creatinine deaminase: F0345_10960.
* 2',3'-Cyclic UMP => 3'-UMP. 2',3'-Cyclic UMP + H2O <=> 3'-UMP (R03538, EC 3.1.4.16). Catalysed by 2',3'-cyclic-nucleotide 2'-phosphodiesterase / 3'-nucleotidase: F0345_05770.
* 3'-UMP => Uridine. 3'-UMP + H2O <=> Uridine + Orthophosphate (R01877, EC 3.1.3.6). Catalysed by 2',3'-cyclic-nucleotide 2'-phosphodiesterase / 3'-nucleotidase: F0345_05770.
* 2',3'-Cyclic CMP => 3'-CMP. 2',3'-Cyclic CMP + H2O <=> 3'-CMP (R03929, EC 3.1.4.16). Catalysed by 2',3'-cyclic-nucleotide 2'-phosphodiesterase / 3'-nucleotidase: F0345_05770.
* 3'-CMP => Cytidine. 3'-CMP + H2O <=> Cytidine + Orthophosphate (R02370, EC 3.1.3.6). Catalysed by 2',3'-cyclic-nucleotide 2'-phosphodiesterase / 3'-nucleotidase: F0345_05770.

## Modules complete in this genome
* Pyrimidine ribonucleotide biosynthesis, UMP => UDP/UTP,CDP/CTP (M00052)
* Deoxyribonucleotide biosynthesis, ADP/GDP/CDP/UDP => dATP/dGTP/dCTP/dUTP (M00053)
* Pyrimidine deoxyribonucleotide biosynthesis, UDP => dTTP (M00938)
